Isopentenyl diphosphate biosynthesis via mevalonate pathway in Limosilactobacillus mucosae LM1

Class: Isoprenoid biosynthesis. Proteins placed by automatic annotation (unreviewed entries).

Other members. Genes: LBLM1_04330 (A0A0D4CJK3), LBLM1_04340 (A0A0D4CJW2)
